C5-Branched dibasic acid metabolism in Mycobacterium innocens
Subsystem of 2341083.3 (emmamglass/ProbioticsAndWomensHealth), a genome-scale metabolic model of Mycobacterium innocens. It holds 5 reactions and 8 genes.
The model file names no subsystems; reactions are grouped by the subsystem or pathway that their identifiers have in BiGG, VMH, KEGG or MetaCyc, so a group may be only a fragment of its pathway.
Gene identifiers with a prefix, such as aef:GEV26_09330, appear to be sequence matches in KEGG and can belong to other species.

reaction | equation | compartment | EC | gene rule | PMID
rxn02258_c: Succinyl-CoA:citramalate CoA-transferase | S-Citramalate + Succinyl-CoA ⇌ L-Citramalyl-CoA + Succinate | cytosol | 2.8.3.7 | aef:GEV26_09330 or llg:44548918_02119 or acr:Acry_2578 or rca:Rcas_0910 | -
rxn01734_c: Succinyl-CoA:citramalate CoA-transferase | Itaconate + Succinyl-CoA ⇌ Itaconyl-CoA + Succinate | cytosol | 2.8.3.20, 2.8.3.7 | aef:GEV26_09330 or llg:44548918_02119 or acr:Acry_2578 | -
rxn01805_c: (3S)-Citramalyl-Coa Hydro-Lyase (Itaconyl-Coa-Forming) | L-Citramalyl-CoA ⇌ H2O + Itaconyl-CoA | cytosol | 4.2.1.56 | moy:CVS54_01932 | -
rxn30152_c: Itaconate--CoA ligase (ADP-forming) | ATP + CoA + Itaconate ⇌ ADP + Phosphate + Itaconyl-CoA | cytosol | 6.2.1.5 | mkn:MKAN_08985 or mkn:MKAN_08980 | -
rxn00177_c: (3S)-Citramalyl-Coa Pyruvate-Lyase (Acetyl-Coa-Forming) | L-Citramalyl-CoA ⇌ Pyruvate + Acetyl-CoA | cytosol | 4.1.3.24, 4.1.3.25 | bho:D560_1018 | -

Genes: aef:GEV26_09330, llg:44548918_02119, acr:Acry_2578, rca:Rcas_0910, moy:CVS54_01932, mkn:MKAN_08985, mkn:MKAN_08980, bho:D560_1018